Presynaptic function of Kainate receptors

Organism: Sus scrofa
Source: Reactome R-SSC-500657; GO: chemical synaptic transmission (GO:0007268)

Inferred computationally, by protein orthology, from the curated human pathway; names of forms and residue numbers follow that pathway's proteins.

PMID: 20007474

Parent pathway: Activation of kainate receptors upon glutamate binding

Steps:

Step 1. GRIK3 homomer binds glutamate
Reaction: GRIK 3 homomer [plasma membrane] + L-Glu [extracellular region] => GRIK3 homomer glutamate complex [plasma membrane]
Where:
  GRIK 3 homomer = complex of 4 GRIK3, 2 Cl-
  L-Glu = L-glutamate(1-)
  GRIK3 homomer glutamate complex = complex of GRIK 3 homomer, L-Glu
PMID: 19342380

Members (1): GRIK3